Valine, leucine and isoleucine biosynthesis - Oryctolagus cuniculus (rabbit)
KEGG pathway ocu00290
Organism: Oryctolagus cuniculus (rabbit) (Eukaryotes > Animals > Mammals > Lagomorpha)
Projected from a reference pathway through KEGG orthologs, so not all of it need apply to this organism.
Class: Metabolism > Amino acid metabolism

[Reactions]
  3-Methyl-2-oxobutanoic acid => L-Valine. L-Valine + 2-Oxoglutarate <=> 3-Methyl-2-oxobutanoic acid + L-Glutamate (R01214, EC 2.6.1.42). Catalysed by branched-chain amino acid aminotransferase: BCAT1 (100337981), BCAT2 (100358400).
  (S)-3-Methyl-2-oxopentanoic acid => L-Isoleucine. L-Isoleucine + 2-Oxoglutarate <=> (S)-3-Methyl-2-oxopentanoic acid + L-Glutamate (R02199, EC 2.6.1.42). Catalysed by branched-chain amino acid aminotransferase: BCAT1, BCAT2.
  L-Threonine => 2-Oxobutanoate. L-Threonine <=> 2-Oxobutanoate + Ammonia (R00996, EC 4.3.1.19). Catalysed by L-serine/L-threonine ammonia-lyase: SDSL (100342075), SDS (100356325).
  L-Leucine <=> 4-Methyl-2-oxopentanoate. L-Leucine + 2-Oxoglutarate <=> 4-Methyl-2-oxopentanoate + L-Glutamate (R01090, EC 2.6.1.42). Catalysed by branched-chain amino acid aminotransferase: BCAT1, BCAT2.

[Compounds on the reference map, across all species]
Pyruvate; Acetyl-CoA; 2-Oxobutanoate; L-Leucine; 3-Methyl-2-oxobutanoic acid; L-Valine; L-Threonine; 4-Methyl-2-oxopentanoate; L-Isoleucine; (S)-3-Methyl-2-oxopentanoic acid; 2-Methylmaleate; alpha-Isopropylmalate; (R)-2-Methylmalate; 2-Isopropylmaleate; 3-Hydroxy-3-methyl-2-oxobutanoic acid; (2S)-2-Isopropyl-3-oxosuccinate; (R)-2,3-Dihydroxy-3-methylbutanoate; (2R,3S)-3-Isopropylmalate; (S)-2-Aceto-2-hydroxybutanoate; (R)-2,3-Dihydroxy-3-methylpentanoate; (S)-2-Acetolactate; D-erythro-3-Methylmalate; (R)-3-Hydroxy-3-methyl-2-oxopentanoate

[Related pathways]
  Glycine, serine and threonine metabolism; Valine, leucine and isoleucine degradation; Pyruvate metabolism

[References]
  Xu H et al. Isoleucine biosynthesis in Leptospira interrogans serotype lai strain 56601 proceeds via a threonine-independent pathway. J Bacteriol 186:5400-9 (2004) doi:10.1128/JB.186.16.5400-5409.2004
